DTTP biosynthesis in Tetrapisispora phaffii CBS 4417

Class: Pyrimidine metabolism. Proteins placed by automatic annotation (unreviewed entries).

Member: thymidylate synthase (EC 2.1.1.45). Genes: TPHA0J01450 (TPHA_0J01450, G8BYM5)
  dUMP + (6R)-5,10-methylene-5,6,7,8-tetrahydrofolate = 7,8-dihydrofolate + dTMP [RHEA:12104]
